Fatty acid biosynthesis in Yeosuana aromativorans

Class: Lipid metabolism. Proteins placed by automatic annotation (unreviewed entries).

Member: beta-ketoacyl-[acyl-carrier-protein] synthase III (EC 2.3.1.180). Genes: fabH2 (GCM10007962_19250, A0A8J3BJ20), fabH3 (GCM10007962_06170, A0A8J3FE92)
  malonyl-[ACP] + acetyl-CoA + H(+) = 3-oxobutanoyl-[ACP] + CO2 + CoA [RHEA:12080]
Member: 3-oxoacyl-[acyl-carrier-protein] reductase (EC 1.1.1.100). Genes: GCM10007962_24420 (A0A8J3BKP7)
  a (3R)-hydroxyacyl-[ACP] + NADP(+) = a 3-oxoacyl-[ACP] + NADPH + H(+) [RHEA:17397]
Member: beta-ketoacyl-[acyl-carrier-protein] synthase I (EC 2.3.1.41); beta-ketoacyl-[acyl-carrier-protein] synthase II (EC 2.3.1.179). Genes: fabF (GCM10007962_05760, A0A8J3BHD1)
  a fatty acyl-[ACP] + malonyl-[ACP] + H(+) = a 3-oxoacyl-[ACP] + holo-[ACP] + CO2 [RHEA:22836]
  (9Z)-hexadecenoyl-[ACP] + malonyl-[ACP] + H(+) = 3-oxo-(11Z)-octadecenoyl-[ACP] + holo-[ACP] + CO2 [RHEA:55040]
Other members. Genes: acpP (GCM10007962_05770, A0A8J3BJW6), accB (GCM10007962_06160, A0A8J3FDX9)
